1968889.3 (emmamglass/ProbioticsAndWomensHealth): Peptidoglycan biosynthesis
Organism: Streptococcus downii
7 reactions and 8 genes.
The model file names no subsystems; reactions are grouped by the subsystem or pathway that their identifiers have in BiGG, VMH, KEGG or MetaCyc, so a group may be only a fragment of its pathway.
Gene identifiers with a prefix, such as sor:SOR_0280, appear to be sequence matches in KEGG and can belong to other species.

reaction | equation | compartment | EC | gene rule | PMID
Undecaprenyl-diphosphate phosphohydrolase | Bactoprenyl diphosphate + H2O -> Phosphate + 2 H+ + Undecaprenylphosphate | cytosol | 3.6.1.27 | sor:SOR_0280 or stv:V470_08225 | -
Udpmurac(Oyl-L-Ala-D-Gamma-Glu-L-Lys-D-Ala-D-Ala):Undecaprenyl-Phosphate Phospho-N-Acetylmuramoyl-Pentapeptide-Transferase | Undecaprenylphosphate + UDPMurAc(oyl-L-Ala-D-gamma-Glu-L-Lys-D-Ala-D-Ala) <-> MurAc(oyl-L-Ala-D-gamma-Glu-L-Lys-D-Ala-D-Ala)-diphospho- undecaprenol + UMP | cytosol | 2.7.8.13 | stv:V470_01505 | -
Udp-N-Acetylmuramoyl-L-Alanyl-Gamma-D-Glutamyl-Meso-2,6-Diaminopimeloyl-D-Alanyl-D-Alanine:Undecaprenyl-Phosphate Phospho-N-Acetylmuramoyl-Pentapeptide-Transferase | UDP-N-acetylmuramoyl-L-alanyl-D-glutamyl-6-carboxy-L-lysyl-D-alanyl- D-alanine + Undecaprenylphosphate <-> Undecaprenyl-diphospho-N-acetylmuramoyl-L-alanyl-D-glutamyl-meso-2-6-diaminopimeloyl-D-alanyl-D-alanine + UMP | cytosol | 2.7.8.13 | stv:V470_01505 | -
Udp-N-Acetyl-D-Glucosamine:Undecaprenyl-Diphospho-N-Acetylmuramoyl-L-Alanyl-Gamma-D-Glutamyl-Meso-2,6-Diaminopimeloyl-D-Alanyl-D-Alanine 4-Beta-N-Acetylglucosaminlytransferase | Undecaprenyl-diphospho-N-acetylmuramoyl-L-alanyl-D-glutamyl-meso-2-6-diaminopimeloyl-D-alanyl-D-alanine + UDP-N-acetylglucosamine <-> Undecaprenyl-diphospho-N-acetylmuramoyl--N-acetylglucosamine-L-ala-D-glu-meso-2-6-diaminopimeloyl-D-ala-D-ala + UDP | cytosol | 2.4.1.227 | sor:SOR_1414 | -
Udp-N-Acetyl-D-Glucosamine:N-Acetyl-Alpha-D-Muramyl(Oyl-L-Ala-Gamma-D-Glu-L-Lys-D-Ala-D-Ala)-Diphosphoundecaprenol 4-Beta-N-Acetylglucosaminlytransferase | UDP-N-acetylglucosamine + MurAc(oyl-L-Ala-D-gamma-Glu-L-Lys-D-Ala-D-Ala)-diphospho- undecaprenol <-> Undecaprenyl-diphospho-N-acetylmuramoyl-(N-acetylglucosamine)-L-alanyl-gamma-D-glutamyl-L-lysyl-D-alanyl-D-alanine + UDP | cytosol | 2.4.1.227 | sor:SOR_1414 | -
Udp-N-Acetylmuramoyl-L-Alanyl-D-Glutamate:L-Lysine Gamma-Ligase (Adp-Forming) | ATP + L-Lysine + UDP-N-acetylmuramoyl-L-alanyl-D-glutamate -> UDP-N-acetylmuramoyl-L-alanyl-D-glutamyl-L-lysine + ADP + Phosphate + H+ | cytosol | 6.3.2.7 | stv:V470_02995 | -
Udp-N-Acetylmuramoyl-L-Alanyl-D-Glutamyl-L-Lysine:Alanyl-D-Alanine Ligase (Adp-Forming) | UDP-N-acetylmuramoyl-L-alanyl-D-glutamyl-L-lysine + ATP + Ala-Ala <-> UDP-N-acetylmuramoyl-L-alanyl-D-glutamyl-L-lysyl-D-alanyl-D-alanine + ADP + Phosphate + H+ | cytosol | 6.3.2.10 | halk:CUU95_12670 or slac:SKTS_14590 or stv:V470_02590 | -